Phospholipid metabolism in Marinobacter panjinensis

Class: Lipid metabolism. Proteins placed by automatic annotation (unreviewed entries).

Member: acyl phosphate:glycerol-3-phosphate acyltransferase (EC 2.3.1.275). Genes: plsY (FDP08_16125, A0A4U6R6K6)
  an acyl phosphate + sn-glycerol 3-phosphate = a 1-acyl-sn-glycero-3-phosphate + phosphate [RHEA:34075]
Member: phosphate acyltransferase (EC 2.3.1.274). Genes: plsX (FDP08_04890, A0A4U6R276)
  a fatty acyl-[ACP] + phosphate = an acyl phosphate + holo-[ACP] [RHEA:42292]
